EMBL GEMs Jannaschia helgolandensis DSM 14858: Cysteine Metabolism
Organism: Jannaschia helgolandensis DSM 14858
11 reactions and 17 genes.
The model file names no subsystems; reactions are grouped by the subsystem or pathway that their identifiers have in BiGG, VMH, KEGG or MetaCyc, so a group may be only a fragment of its pathway.

1. Alanyl aminopeptidase (cys-gly), EC 3.4.13.18
   Cys-Gly + H2O -> L-Cysteine + Glycine  (cytosol)
   Genes: BMY38_RS01320 or pepN or BMY38_RS10460 or BMY38_RS17155

2. Cysteine Desulfhydrase, EC 4.4.1.8
   L-Cysteine + H2O -> Hydrogen sulfide + Ammonium + Pyruvate  (cytosol)
   Genes: cuyA

3. Cysteine synthase, EC 2.5.1.65
   O-Acetyl-L-serine + Hydrogen sulfide -> Acetate + L-Cysteine + H+  (cytosol)
   Genes: BMY38_RS10900 or BMY38_RS14725

4. Cysteine desulfurase
   L-Cysteine -> L-Alanine + Sulfur  (cytosol)
   Genes: BMY38_RS17155

5. Sulfate adenyltransferase, EC 2.7.7.4
   ATP + GTP + H2O + Sulfate -> Adenosine 5'-phosphosulfate + GDP + Phosphate + Diphosphate  (cytosol)
   Genes: tuf

6. Adenylyl-sulfate kinase, EC 2.7.1.25
   Adenosine 5'-phosphosulfate + ATP -> ADP + H+ + 3'-Phosphoadenylyl sulfate  (cytosol)
   Genes: WP_092759372.1

7. Phosphoadenylyl-sulfate reductase (thioredoxin), EC 1.8.4.8
   3'-Phosphoadenylyl sulfate + Reduced thioredoxin -> 2 H+ + Adenosine 3',5'-bisphosphate + Sulfite + Oxidized thioredoxin  (cytosol)
   Genes: trxA or trxA or BMY38_RS09495

8. 3',5'-bisphosphate nucleotidase, EC 3.1.3.7
   H2O + Adenosine 3',5'-bisphosphate -> AMP + Phosphate  (cytosol)
   Genes: BMY38_RS01605 or cysQ or surE

9. Phosphoadenylyl-sulfate reductase (glutaredoxin), EC 1.8.4.8
   Glutaredoxin (reduced) + 3'-Phosphoadenylyl sulfate -> Glutaredoxin (oxidized) + 2 H+ + Adenosine 3',5'-bisphosphate + Sulfite  (cytosol)
   Genes: grxC

10. Serine O-acetyltransferase, EC 2.3.1.30
   Acetyl-CoA + L-Serine <-> O-Acetyl-L-serine + CoA  (cytosol)
   Genes: cysE

11. O-acetyl-L-serine sulfhydrylase, EC 2.5.1.47
   O-Acetyl-L-serine + Thiosulfate -> Acetate + S-Sulfo-L-cysteine  (cytosol)
   Genes: BMY38_RS02970

Genes: WP_092759372.1, BMY38_RS01320, pepN, BMY38_RS10460, BMY38_RS17155, BMY38_RS01605, cysQ, surE, cuyA, BMY38_RS10900, BMY38_RS14725, trxA, BMY38_RS09495, grxC, tuf, cysE, BMY38_RS02970